Glutathione metabolism - Bifidobacterium choerinum
KEGG pathway bcho00480
Organism: Bifidobacterium choerinum (Prokaryotes > Bacteria > Actinomycetota > Bifidobacterium)
Genes are placed on KEGG's reference pathway by orthology. The organism may not use every step.
Class: Metabolism > Metabolism of other amino acids

Reactions:
  L-Glutamate => gamma-L-Glutamyl-L-cysteine. ATP + L-Glutamate + L-Cysteine <=> ADP + Orthophosphate + gamma-L-Glutamyl-L-cysteine (R00894, EC 6.3.2.2). Catalysed by glutamate---cysteine ligase: BcFMB_00680.
  Cys-Gly => Glycine + L-Cysteine. Cys-Gly + H2O <=> L-Cysteine + Glycine (R00899, EC 3.4.11.2). Catalysed by aminopeptidase N: BcFMB_00785.
  R-S-Cysteinylglycine => S-Substituted L-cysteine + Glycine. R-S-Cysteinylglycine + H2O <=> S-Substituted L-cysteine + Glycine (R04951, EC 3.4.11.2). Catalysed by aminopeptidase N: BcFMB_00785.
  NADP+ => NADPH. Isocitrate + NADP+ <=> 2-Oxoglutarate + CO2 + NADPH + H+ (R00267, EC 1.1.1.42). Catalysed by isocitrate dehydrogenase: BcFMB_07570.
  NADP+ => NADPH. 6-Phospho-D-gluconate + NADP+ <=> D-Ribulose 5-phosphate + CO2 + NADPH + H+ (R01528, EC 1.1.1.44). Catalysed by 6-phosphogluconate dehydrogenase: BcFMB_08165.
  NADP+ => NADPH. beta-D-Glucose 6-phosphate + NADP+ <=> D-Glucono-1,5-lactone 6-phosphate + NADPH + H+ (R02736, EC 1.1.1.363, 1.1.1.49). Catalysed by glucose-6-phosphate 1-dehydrogenase: BcFMB_08150.
  Putrescine => Spermidine. S-Adenosylmethioninamine + Putrescine <=> 5'-Methylthioadenosine + Spermidine (R01920, EC 2.5.1.16). Catalysed by spermidine synthase: BcFMB_08855.
  Cadaverine => Aminopropylcadaverine. S-Adenosylmethioninamine + Cadaverine <=> 5'-Methylthioadenosine + Aminopropylcadaverine (R08359, EC 2.5.1.16). Catalysed by spermidine synthase: BcFMB_08855.
